Lanosterol biosynthesis in Cryptococcus deneoformans JEC21

Class: Terpene metabolism. Proteins placed by automatic annotation (unreviewed entries).

Sub-pathway: lanosterol from farnesyl diphosphate
Step 1 of 3: squalene synthase (EC 2.5.1.21). Genes: CNC05660 (Q5KJQ9)
  2 (2E,6E)-farnesyl diphosphate + NADPH + H(+) = squalene + 2 diphosphate + NADP(+) [RHEA:32295]
  2 (2E,6E)-farnesyl diphosphate + NADH + H(+) = squalene + 2 diphosphate + NAD(+) [RHEA:32299]
Step 2 of 3: squalene monooxygenase (EC 1.14.14.17). Genes: CND06110 (Q5KHK9)
  squalene + reduced [NADPH--hemoprotein reductase] + O2 = (S)-2,3-epoxysqualene + oxidized [NADPH--hemoprotein reductase] + H2O + H(+) [RHEA:25282]
